Pathway: Purine metabolism - Zhouia spongiae
KEGG pathway zsp00230
Organism: Zhouia spongiae (Prokaryotes > Bacteria > Bacteroidota > Zhouia)
Projected from a reference pathway through KEGG orthologs, so not all of it need apply to this organism.
Class: Metabolism > Nucleotide metabolism

## Guanine ribonucleotide biosynthesis, IMP => GDP,GTP (module M00050, complete in this genome)
1. IMP => Xanthosine 5'-phosphate. IMP + NAD+ + H2O <=> Xanthosine 5'-phosphate + NADH + H+ (R01130, EC 1.1.1.205). Catalysed by IMP dehydrogenase: guaB (MQE36_00565).
2. Xanthosine 5'-phosphate => GMP. ATP + Xanthosine 5'-phosphate + Ammonia <=> AMP + Diphosphate + GMP (R01230, EC 6.3.5.2). Catalysed by GMP synthase (glutamine-hydrolysing): guaA (MQE36_00530). Alternatively: ATP + Xanthosine 5'-phosphate + L-Glutamine + H2O <=> AMP + Diphosphate + GMP + L-Glutamate (R01231, EC 6.3.5.2). Catalysed by GMP synthase (glutamine-hydrolysing): guaA.
3. GMP <=> GDP. ATP + GMP <=> ADP + GDP (R00332, EC 2.7.4.8). Catalysed by guanylate kinase: gmk (MQE36_03860).
4. GDP <=> GTP. ATP + GDP <=> ADP + GTP (R00330, EC 2.7.4.6). Catalysed by nucleoside-diphosphate kinase: MQE36_10695.

## Adenine ribonucleotide biosynthesis, IMP => ADP,ATP (module M00049, complete in this genome)
1. IMP => N6-(1,2-Dicarboxyethyl)-AMP. GTP + IMP + L-Aspartate <=> GDP + Orthophosphate + N6-(1,2-Dicarboxyethyl)-AMP (R01135, EC 6.3.4.4). Catalysed by adenylosuccinate synthase: MQE36_10630.
2. N6-(1,2-Dicarboxyethyl)-AMP => AMP. N6-(1,2-Dicarboxyethyl)-AMP <=> Fumarate + AMP (R01083, EC 4.3.2.2). Catalysed by adenylosuccinate lyase: purB (MQE36_11390).
3. AMP <=> ADP. ATP + AMP <=> 2 ADP (R00127, EC 2.7.4.3). Catalysed by adenylate kinase: MQE36_08595.
4. ADP <=> ATP. ATP + NDP <=> ADP + Nucleoside triphosphate (R00331, EC 2.7.4.6). Catalysed by nucleoside-diphosphate kinase: MQE36_10695.

## Deoxyribonucleotide biosynthesis, ADP/GDP/CDP/UDP => dATP/dGTP/dCTP/dUTP (module M00053, complete in this genome)
1. ADP => dADP. dADP + Thioredoxin disulfide + H2O <=> Thioredoxin + ADP (R02017, EC 1.17.4.1). Catalysed by ribonucleoside-diphosphate reductase alpha chain: MQE36_04315, MQE36_09675; ribonucleoside-diphosphate reductase beta chain: MQE36_04320.
2. dADP <=> dATP. ATP + dADP <=> ADP + dATP (R01137, EC 2.7.4.6). Catalysed by nucleoside-diphosphate kinase: MQE36_10695.
3. New starting compound: GDP => dGDP. dGDP + Thioredoxin disulfide + H2O <=> GDP + Thioredoxin (R02019, EC 1.17.4.1). Catalysed by ribonucleoside-diphosphate reductase alpha chain: MQE36_04315, MQE36_09675; ribonucleoside-diphosphate reductase beta chain: MQE36_04320.
4. dGDP <=> dGTP. ATP + dGDP <=> ADP + dGTP (R01857, EC 2.7.4.6). Catalysed by nucleoside-diphosphate kinase: MQE36_10695.
5. New starting compound: CDP => dCDP. dCDP + Thioredoxin disulfide + H2O <=> Thioredoxin + CDP (R02024, EC 1.17.4.1). Catalysed by ribonucleoside-diphosphate reductase alpha chain: MQE36_04315, MQE36_09675; ribonucleoside-diphosphate reductase beta chain: MQE36_04320.
6. dCDP => dCTP. ATP + dCDP <=> ADP + dCTP (R02326, EC 2.7.4.6). Catalysed by nucleoside-diphosphate kinase: MQE36_10695.
7. New starting compound: UDP => dUDP. dUDP + Thioredoxin disulfide + H2O <=> Thioredoxin + UDP (R02018, EC 1.17.4.1). Catalysed by ribonucleoside-diphosphate reductase alpha chain: MQE36_04315, MQE36_09675; ribonucleoside-diphosphate reductase beta chain: MQE36_04320.
8. dUDP => dUTP. ATP + dUDP <=> ADP + dUTP (R02331, EC 2.7.4.6). Catalysed by nucleoside-diphosphate kinase: MQE36_10695.

## De novo purine biosynthesis, PRPP + glutamine => IMP (module M00048, partly present)
1. 5-Phospho-alpha-D-ribose 1-diphosphate + L-Glutamine => 5-Phosphoribosylamine. 5-Phosphoribosylamine + Diphosphate + L-Glutamate <=> L-Glutamine + 5-Phospho-alpha-D-ribose 1-diphosphate + H2O (R01072, EC 2.4.2.14). Catalysed by amidophosphoribosyltransferase: MQE36_06215.
2. 5-Phosphoribosylamine => 5'-Phosphoribosylglycinamide. ATP + 5-Phosphoribosylamine + Glycine <=> ADP + Orthophosphate + 5'-Phosphoribosylglycinamide (R04144, EC 6.3.4.13). Catalysed by phosphoribosylamine---glycine ligase: purD (MQE36_04975).
3. 5'-Phosphoribosylglycinamide => 5'-Phosphoribosyl-N-formylglycinamide. Reaction R04325 or R06974. No gene is listed for this step.
4. 5'-Phosphoribosyl-N-formylglycinamide => 2-(Formamido)-N1-(5'-phosphoribosyl)acetamidine. ATP + 5'-Phosphoribosyl-N-formylglycinamide + L-Glutamine + H2O <=> ADP + Orthophosphate + 2-(Formamido)-N1-(5'-phosphoribosyl)acetamidine + L-Glutamate (R04463, EC 6.3.5.3). Catalysed by phosphoribosylformylglycinamidine synthase: purL (MQE36_11175).
5. 2-(Formamido)-N1-(5'-phosphoribosyl)acetamidine => Aminoimidazole ribotide. ATP + 2-(Formamido)-N1-(5'-phosphoribosyl)acetamidine <=> ADP + Orthophosphate + Aminoimidazole ribotide (R04208, EC 6.3.3.1). Catalysed by phosphoribosylformylglycinamidine cyclo-ligase: MQE36_09665.
6. Aminoimidazole ribotide => 5-Carboxyamino-1-(5-phospho-D-ribosyl)imidazole. ATP + Aminoimidazole ribotide + HCO3- <=> ADP + Orthophosphate + 5-Carboxyamino-1-(5-phospho-D-ribosyl)imidazole (R07404, EC 6.3.4.18). Catalysed by 5-(carboxyamino)imidazole ribonucleotide synthase: MQE36_08590.
7. 5-Carboxyamino-1-(5-phospho-D-ribosyl)imidazole <=> 1-(5-Phospho-D-ribosyl)-5-amino-4-imidazolecarboxylate (R07405, EC 5.4.99.18). Catalysed by 5-(carboxyamino)imidazole ribonucleotide mutase: purE (MQE36_08585).
8. 1-(5-Phospho-D-ribosyl)-5-amino-4-imidazolecarboxylate <=> 1-(5'-Phosphoribosyl)-5-amino-4-(N-succinocarboxamide)-imidazole. ATP + 1-(5-Phospho-D-ribosyl)-5-amino-4-imidazolecarboxylate + L-Aspartate <=> ADP + Orthophosphate + 1-(5'-Phosphoribosyl)-5-amino-4-(N-succinocarboxamide)-imidazole (R04591, EC 6.3.2.6). Catalysed by phosphoribosylaminoimidazole-succinocarboxamide synthase: MQE36_11840.
9. 1-(5'-Phosphoribosyl)-5-amino-4-(N-succinocarboxamide)-imidazole <=> 1-(5'-Phosphoribosyl)-5-amino-4-imidazolecarboxamide. 1-(5'-Phosphoribosyl)-5-amino-4-(N-succinocarboxamide)-imidazole <=> Fumarate + 1-(5'-Phosphoribosyl)-5-amino-4-imidazolecarboxamide (R04559, EC 4.3.2.2). Catalysed by adenylosuccinate lyase: purB.
10. 1-(5'-Phosphoribosyl)-5-amino-4-imidazolecarboxamide => 1-(5'-Phosphoribosyl)-5-formamido-4-imidazolecarboxamide. 10-Formyltetrahydrofolate + 1-(5'-Phosphoribosyl)-5-amino-4-imidazolecarboxamide <=> Tetrahydrofolate + 1-(5'-Phosphoribosyl)-5-formamido-4-imidazolecarboxamide (R04560, EC 2.1.2.3). Catalysed by phosphoribosylaminoimidazolecarboxamide formyltransferase / IMP cyclohydrolase: purH (MQE36_07495).
11. 1-(5'-Phosphoribosyl)-5-formamido-4-imidazolecarboxamide <=> IMP. IMP + H2O <=> 1-(5'-Phosphoribosyl)-5-formamido-4-imidazolecarboxamide (R01127, EC 3.5.4.10). Catalysed by phosphoribosylaminoimidazolecarboxamide formyltransferase / IMP cyclohydrolase: purH.

## Guanine ribonucleotide degradation, GMP => Urate (module M00959, partly present)
1. GMP => Guanosine. GMP + H2O <=> Guanosine + Orthophosphate (R01227, EC 3.1.3.5). Catalysed by 5'-nucleotidase: MQE36_14230; 5'-nucleotidase: MQE36_06210; 5'/3'-nucleotidase: surE (MQE36_07450).
2. Guanosine <=> Guanine. Guanosine + Orthophosphate <=> Guanine + alpha-D-Ribose 1-phosphate (R02147, EC 2.4.2.1). Catalysed by purine-nucleoside phosphorylase: MQE36_03075; purine-nucleoside phosphorylase: deoD (MQE36_14105).
3. Guanine => Xanthine. Reaction R01676. No gene is listed for this step.
4. Xanthine => Urate. Reaction R02103 or R02107. No gene is listed for this step.

## Further reactions
  IMP => Inosine. IMP + H2O <=> Inosine + Orthophosphate (R01126, EC 3.1.3.5). Catalysed by 5'-nucleotidase: MQE36_14230; 5'-nucleotidase: MQE36_06210; 5'/3'-nucleotidase: surE.
  AMP => Adenosine. AMP + H2O <=> Adenosine + Orthophosphate (R00183, EC 3.1.3.5). Catalysed by 5'-nucleotidase: MQE36_14230; 5'-nucleotidase: MQE36_06210; 5'/3'-nucleotidase: surE.
  Inosine <=> Hypoxanthine. Inosine + Orthophosphate <=> Hypoxanthine + alpha-D-Ribose 1-phosphate (R01863, EC 2.4.2.1). Catalysed by purine-nucleoside phosphorylase: MQE36_03075; purine-nucleoside phosphorylase: deoD.
  D-Ribose 5-phosphate => 5-Phospho-alpha-D-ribose 1-diphosphate. ATP + D-Ribose 5-phosphate <=> AMP + 5-Phospho-alpha-D-ribose 1-diphosphate (R01049, EC 2.7.6.1). Catalysed by ribose-phosphate pyrophosphokinase: MQE36_04285.
  1-(5'-Phosphoribosyl)-5-amino-4-imidazolecarboxamide <=> 5-Amino-4-imidazolecarboxyamide. 1-(5'-Phosphoribosyl)-5-amino-4-imidazolecarboxamide + Diphosphate <=> 5-Amino-4-imidazolecarboxyamide + 5-Phospho-alpha-D-ribose 1-diphosphate (R04378, EC 2.4.2.7). Catalysed by adenine phosphoribosyltransferase: MQE36_01405.
  Adenine <=> Deoxyadenosine. Deoxyadenosine + Orthophosphate <=> Adenine + 2-Deoxy-D-ribose 1-phosphate (R02557, EC 2.4.2.1). Catalysed by purine-nucleoside phosphorylase: MQE36_03075; purine-nucleoside phosphorylase: deoD.
  Deoxyadenosine => dAMP. ATP + Deoxyadenosine <=> ADP + dAMP (R02089, EC 2.7.1.76). Catalysed by deoxyadenosine/deoxycytidine kinase: MQE36_02025.
  dAMP <=> dADP. ATP + dAMP <=> ADP + dADP (R01547, EC 2.7.4.3). Catalysed by adenylate kinase: MQE36_08595.
  dAMP <=> Deoxyadenosine. dAMP + H2O <=> Deoxyadenosine + Orthophosphate (R02088, EC 3.1.3.5). Catalysed by 5'-nucleotidase: MQE36_14230; 5'-nucleotidase: MQE36_06210; 5'/3'-nucleotidase: surE.
  Deoxyinosine <=> Hypoxanthine. Deoxyinosine + Orthophosphate <=> Hypoxanthine + 2-Deoxy-D-ribose 1-phosphate (R02748, EC 2.4.2.1). Catalysed by purine-nucleoside phosphorylase: MQE36_03075; purine-nucleoside phosphorylase: deoD.
  AMP <=> Adenine. AMP + Diphosphate <=> Adenine + 5-Phospho-alpha-D-ribose 1-diphosphate (R00190, EC 2.4.2.7). Catalysed by adenine phosphoribosyltransferase: MQE36_01405.
  Adenosine <=> Adenine. Adenosine + Orthophosphate <=> Adenine + alpha-D-Ribose 1-phosphate (R01561, EC 2.4.2.1). Catalysed by purine-nucleoside phosphorylase: MQE36_03075; purine-nucleoside phosphorylase: deoD.
  Xanthosine 5'-phosphate => Xanthosine. Xanthosine 5'-phosphate + H2O <=> Xanthosine + Orthophosphate (R02719, EC 3.1.3.5). Catalysed by 5'-nucleotidase: MQE36_14230; 5'-nucleotidase: MQE36_06210; 5'/3'-nucleotidase: surE.
  Xanthosine <=> Xanthine. Xanthosine + Orthophosphate <=> Xanthine + alpha-D-Ribose 1-phosphate (R02297, EC 2.4.2.1). Catalysed by purine-nucleoside phosphorylase: MQE36_03075; purine-nucleoside phosphorylase: deoD.
  dGTP => dGMP. dGTP + H2O <=> dGMP + Diphosphate (R01855, EC 3.6.1.-). Catalysed by XTP/dITP diphosphohydrolase: MQE36_11435.
  dGMP <=> Deoxyguanosine. dGMP + H2O <=> Deoxyguanosine + Orthophosphate (R01968, EC 3.1.3.5). Catalysed by 5'-nucleotidase: MQE36_14230; 5'-nucleotidase: MQE36_06210; 5'/3'-nucleotidase: surE.
  dGMP <=> dGDP. ATP + dGMP <=> ADP + dGDP (R02090, EC 2.7.4.8). Catalysed by guanylate kinase: gmk.
  N6-Succino-2-amino-2'-deoxyadenylate => dZMP. N6-Succino-2-amino-2'-deoxyadenylate <=> dZMP + Fumarate (R12851, EC 4.3.2.2). Catalysed by adenylosuccinate lyase: purB.
  dZMP => dZDP. dZMP + ATP <=> dZDP + ADP (R12852, EC 2.7.4.8). Catalysed by guanylate kinase: gmk.
  dZDP => dZTP. dZDP + ATP <=> dZTP + ADP (R12853, EC 2.7.4.6). Catalysed by nucleoside-diphosphate kinase: MQE36_10695.
  Deoxyguanosine <=> Guanine. Deoxyguanosine + Orthophosphate <=> Guanine + 2-Deoxy-D-ribose 1-phosphate (R01969, EC 2.4.2.1). Catalysed by purine-nucleoside phosphorylase: MQE36_03075; purine-nucleoside phosphorylase: deoD.
  dGTP => Deoxyguanosine. dGTP + H2O <=> Deoxyguanosine + Triphosphate (R01856, EC 3.1.5.1). Catalysed by dGTPase: MQE36_04295.
  GTP => Guanosine 3'-diphosphate 5'-triphosphate. ATP + GTP <=> AMP + Guanosine 3'-diphosphate 5'-triphosphate (R00429, EC 2.7.6.5). Catalysed by GTP diphosphokinase / guanosine-3',5'-bis(diphosphate) 3'-diphosphatase: MQE36_10640.
  Guanosine 3'-diphosphate 5'-triphosphate <=> Guanosine 3',5'-bis(diphosphate). Guanosine 3'-diphosphate 5'-triphosphate + H2O <=> Guanosine 3',5'-bis(diphosphate) + Orthophosphate (R03409, EC 3.6.1.11, 3.6.1.40). Catalysed by exopolyphosphatase / guanosine-5'-triphosphate,3'-diphosphate pyrophosphatase: MQE36_12375.
  Guanosine 3',5'-bis(diphosphate) <=> GDP. Guanosine 3',5'-bis(diphosphate) + H2O <=> GDP + Diphosphate (R00336, EC 3.1.7.2). Catalysed by GTP diphosphokinase / guanosine-3',5'-bis(diphosphate) 3'-diphosphatase: MQE36_10640.
  IDP <=> ITP. ATP + IDP <=> ADP + ITP (R00722, EC 2.7.4.6). Catalysed by nucleoside-diphosphate kinase: MQE36_10695.
  ITP => IMP. ITP + H2O <=> IMP + Diphosphate (R00720, EC 3.6.1.66). Catalysed by XTP/dITP diphosphohydrolase: MQE36_11435.
  XTP => Xanthosine 5'-phosphate. XTP + H2O <=> Xanthosine 5'-phosphate + Diphosphate (R02720, EC 3.6.1.66). Catalysed by XTP/dITP diphosphohydrolase: MQE36_11435.
  dIDP <=> dITP. ATP + dIDP <=> ADP + dITP (R03530, EC 2.7.4.6). Catalysed by nucleoside-diphosphate kinase: MQE36_10695.
  dITP => 2'-Deoxyinosine 5'-phosphate. dITP + H2O <=> 2'-Deoxyinosine 5'-phosphate + Diphosphate (R03531, EC 3.6.1.66). Catalysed by XTP/dITP diphosphohydrolase: MQE36_11435.
  3'-AMP => Adenosine. 3'-AMP + H2O <=> Adenosine + Orthophosphate (R01562, EC 3.1.3.6). Catalysed by 5'/3'-nucleotidase: surE.
  Guanosine 3'-phosphate => Guanosine. Guanosine 3'-phosphate + H2O <=> Guanosine + Orthophosphate (R02148, EC 3.1.3.6). Catalysed by 5'/3'-nucleotidase: surE.
  Sulfate => Adenylyl sulfate. ATP + Sulfate <=> Diphosphate + Adenylyl sulfate (R00529, EC 2.7.7.4). Catalysed by sulfate adenylyltransferase subunit 1: MQE36_08895; sulfate adenylyltransferase subunit 2: MQE36_08890.

## Modules complete in this genome
  Adenine ribonucleotide biosynthesis, IMP => ADP,ATP (M00049)
  Guanine ribonucleotide biosynthesis, IMP => GDP,GTP (M00050)
  Deoxyribonucleotide biosynthesis, ADP/GDP/CDP/UDP => dATP/dGTP/dCTP/dUTP (M00053)
  PRPP biosynthesis, ribose-5P => PRPP (M00005)
